Organism: Piromyces finnis. Proteins placed by automatic annotation (unreviewed entries).

Sub-pathway: iminoaspartate from L-aspartate (oxidase route)
Step 1 of 1: L-aspartate oxidase (EC 1.4.3.16). Genes: BCR36DRAFT_370162 (A0A1Y1VAT1)
  L-aspartate + O2 = iminosuccinate + H2O2 [RHEA:25876]

Sub-pathway: nicotinate D-ribonucleotide from quinolinate
Step 1 of 1: nicotinate-nucleotide diphosphorylase (carboxylating) (EC 2.4.2.19). Genes: BCR36DRAFT_412752 (A0A1Y1V9G0)
  nicotinate beta-D-ribonucleotide + CO2 + diphosphate = quinolinate + 5-phospho-alpha-D-ribose 1-diphosphate + 2 H(+) [RHEA:12733]

Sub-pathway: deamido-NAD(+) from nicotinate D-ribonucleotide
Step 1 of 1: nicotinate-nucleotide adenylyltransferase (EC 2.7.7.18); nicotinamide-nucleotide adenylyltransferase (EC 2.7.7.1). Genes: BCR36DRAFT_584652 (A0A1Y1V526)
  nicotinate beta-D-ribonucleotide + ATP + H(+) = deamido-NAD(+) + diphosphate [RHEA:22860]
  beta-nicotinamide D-ribonucleotide + ATP + H(+) = diphosphate + NAD(+) [RHEA:21360]

Sub-pathway: NAD(+) from deamido-NAD(+) (L-Gln route)
Step 1 of 1: NAD(+) synthase (glutamine-hydrolyzing) (EC 6.3.5.1). Genes: BCR36DRAFT_324076 (A0A1Y1VD28)
  deamido-NAD(+) + L-glutamine + ATP + H2O = L-glutamate + AMP + diphosphate + NAD(+) + H(+) [RHEA:24384]

Not placed at a step:
Other members. Genes: BCR36DRAFT_585769 (A0A1Y1V2P1)

Pathway: NAD(+) biosynthesis (cofactor biosynthesis) in Piromyces finnis.
